Pathway: Selenocompound metabolism - Nocardiopsis flavescens
KEGG pathway nfe00450
Organism: Nocardiopsis flavescens (Prokaryotes > Bacteria > Actinomycetota > Nocardiopsis)
Projected from a reference pathway through KEGG orthologs, so not all of it need apply to this organism.
Only part of this genome's gene assignments is listed here.
Class: Metabolism > Metabolism of other amino acids

Reactions:
* L-Selenomethionine => Selenomethionyl-tRNA(Met). ATP + L-Selenomethionine + tRNA(Met) <=> AMP + Diphosphate + Selenomethionyl-tRNA(Met) (R04773, EC 6.1.1.10). Catalysed by methionyl-tRNA synthetase: HUT17_04320.
